Glycogen biosynthesis in Nostoc flagelliforme CCNUN1

Class: Glycan biosynthesis. Proteins placed by automatic annotation (unreviewed entries).

Member: glucose-1-phosphate adenylyltransferase (EC 2.7.7.27). Genes: glgC (COO91_05063, A0A2K8SWE6)
  alpha-D-glucose 1-phosphate + ATP + H(+) = ADP-alpha-D-glucose + diphosphate [RHEA:12120]
Member: starch synthase (EC 2.4.1.21). Genes: glgA (COO91_04620, A0A2K8STC3)
  [(1->4)-alpha-D-glucosyl](n) + ADP-alpha-D-glucose = [(1->4)-alpha-D-glucosyl](n+1) + ADP + H(+) [RHEA:18189]
Other members. Genes: glgB (COO91_00610, A0A2K8SH74)
